A KEGG organism pathway
Organism: Homalodisca vitripennis (glassy-winged sharpshooter) (Eukaryotes > Animals > Insects > other Insecta)
Projected from a reference pathway through KEGG orthologs, so not all of it need apply to this organism.

Interactions and regulation (reference wiring, genes placed by orthology):
* 124358605 [GREM] inhibits dpp/gbb.
* dpp/gbb activates 124369138 [BMPR2].
* sog inhibits dpp/gbb.
* 124353633 [NOG]/124353634 [NOG] inhibits dpp/gbb.
* The complex of Med + Mad induces expression of emc.
* rl inhibits Mad and 124369903 [SMAD3].
* Mad activates Med.
* 124369903 [SMAD3] activates Med.
* l(2)k09913 inhibits Mad.
* MAN1 inhibits Mad and 124369903 [SMAD3].
* 124357190 [MADHIP] dissociates from 124369903 [SMAD3].
* The complex of Med + 124369903 [SMAD3] activates the complex of 124367674 [E2F4_5] + 124354702 [RBL1].
* The complex of SkpA + 124361897 [CUL1]/124368838 [CUL1] + Roc1a inhibits 124369903 [SMAD3].
* The complex of HDAC1 + 124368800 [SIN3A] inhibits Med.
* 124355270 [TGIF2] inhibits 124369903 [SMAD3].
* Fs inhibits 124362014 [INHBB].
* Rho1/124357306 [RHOA] activates 124364587 [ROCK1].
* mts/Pp2A-29B activates 124367654 [RPS6KB] by dephosphorylation.

Genes:
* sog (124366105): dorsal-ventral patterning protein Sog isoform X1 [K04657]
* 124353633: noggin-2-like [K04658]
* 124353634: noggin-like [K04658]
* 124358605: gremlin-1-like [K23318]
* Fs (124355069): follistatin [K04661]
* dpp (124356660): protein decapentaplegic [K04662]
* 124362014: inhibin beta chain-like [K22687]
* gbb (124364568): protein 60A [K16621]
* 124354655: thrombospondin type-1 domain-containing protein 4-like [K23377]
* 124354856: thrombospondin type-1 domain-containing protein 4-like [K23377]
* 124369138: activin receptor type-2A-like [K04671; EC 2.7.11.30]
* fra (124368665): neogenin isoform X1 [K06766]
* 124354599: repulsive guidance molecule A-like isoform X1 [K23096]
* Mad (124356544): protein mothers against dpp [K04676]
* 124369903: LOW QUALITY PROTEIN: mothers against decapentaplegic homolog 3-like [K23605]
* Med (124353192): mothers against decapentaplegic homolog 4 isoform X1 [K04501]
* Smurf (124354451): E3 ubiquitin-protein ligase SMURF2 isoform X1 [K04678; EC 2.3.2.26]
* 124357190: zinc finger FYVE domain-containing protein 16-like isoform X1 [K04679]
* Roc1a (124362577): RING-box protein 1A [K03868; EC 2.3.2.32]
* 124361897: cullin-1-like [K03347]
* 124368838: cullin-1-like isoform X1 [K03347]
* SkpA (124361927): S-phase kinase-associated protein 1 [K03094]
* rl (124367387): mitogen-activated protein kinase 1 [K04371; EC 2.7.11.24]
* l(2)k09913 (124357450): transmembrane protein 53 [K28359]
* MAN1 (124359772): inner nuclear membrane protein Man1 [K19410]
* 124357306: ras-like GTP-binding protein Rho1 [K04513]
* Rho1 (124369121): ras-like GTP-binding protein Rho1 [K04513]
* 124364587: rho-associated protein kinase 2 isoform X1 [K04514; EC 2.7.11.39]
* Pp2A-29B (124356837): serine/threonine-protein phosphatase 2A 65 kDa regulatory subunit A alpha isoform isoform X1 [K03456]
* mts (124361712): serine/threonine-protein phosphatase 2A catalytic subunit alpha isoform [K04382; EC 3.1.3.16]
* 124367654: ribosomal protein S6 kinase beta-2-like isoform X1 [K04688; EC 2.7.11.1]
* emc (124353507): protein extra-macrochaetae [K17696]
* 124354702: retinoblastoma-like protein 1 isoform X1 [K04681]
* 124367674: transcription factor E2F4-like [K04682]
* 124368800: paired amphipathic helix protein Sin3a-like [K11644]
* HDAC1 (124353479): histone deacetylase HDAC1 [K06067; EC 3.5.1.98]
* 124355270: homeobox protein TGIF2-like [K19553]

Name of this pathway: TGF-beta signaling pathway - Homalodisca vitripennis (glassy-winged sharpshooter)
KEGG pathway hvi04350
Class: Environmental Information Processing > Signal transduction

The transforming growth factor-beta (TGF-beta) family members, which include TGF-betas, activins and bone morphogenetic proteins (BMPs), are structurally related secreted cytokines found in species ranging from worms and insects to mammals. A wide spectrum of cellular functions such as proliferation, apoptosis, differentiation and migration are regulated by TGF-beta family members. TGF-beta family member binds to the Type II receptor and recruits Type I, whereby Type II receptor phosphorylates and activates Type I. The Type I receptor, in turn, phosphorylates receptor-activated Smads ( R-Smads: Smad1, Smad2, Smad3, Smad5, and Smad8). Once phosphorylated, R-Smads associate with the co-mediator Smad, Smad4, and the heteromeric complex then translocates into the nucleus. In the nucleus, Smad complexes activate specific genes through cooperative interactions with other DNA-binding and coactivator (or co-repressor) proteins.
